A KEGG organism pathway
Organism: Ipomoea triloba (trilobed morning glory) (Eukaryotes > Plants > Eudicots > Morning-glory family)
Derived from the reference map by orthology, which does not show that the pathway is active here.

Reactions
trans-2,3-Dehydroacyl-CoA => Acyl-CoA. Acyl-CoA + NADP+ <=> trans-2,3-Dehydroacyl-CoA + NADPH + H+ (R07162, EC 1.3.1.38). Catalysed by mitochondrial enoyl-[acyl-carrier protein] reductase / trans-2-enoyl-CoA reductase: 116015431.
trans-Hex-2-enoyl-CoA => Hexanoyl-CoA. trans-Hex-2-enoyl-CoA + NADPH + H+ <=> Hexanoyl-CoA + NADP+ (R06985, EC 1.3.1.38). Catalysed by mitochondrial enoyl-[acyl-carrier protein] reductase / trans-2-enoyl-CoA reductase: 116015431.
trans-Oct-2-enoyl-CoA => Octanoyl-CoA. Octanoyl-CoA + NADP+ <=> trans-Oct-2-enoyl-CoA + NADPH + H+ (R03776, EC 1.3.1.38). Catalysed by mitochondrial enoyl-[acyl-carrier protein] reductase / trans-2-enoyl-CoA reductase: 116015431.
trans-Dec-2-enoyl-CoA => Decanoyl-CoA. Decanoyl-CoA + NADP+ <=> trans-Dec-2-enoyl-CoA + NADPH + H+ (R04753, EC 1.3.1.38). Catalysed by mitochondrial enoyl-[acyl-carrier protein] reductase / trans-2-enoyl-CoA reductase: 116015431.
2-trans-Dodecenoyl-CoA => Lauroyl-CoA. Lauroyl-CoA + NADP+ <=> 2-trans-Dodecenoyl-CoA + NADPH + H+ (R03856, EC 1.3.1.38). Catalysed by mitochondrial enoyl-[acyl-carrier protein] reductase / trans-2-enoyl-CoA reductase: 116015431.
trans-Tetradec-2-enoyl-CoA => Tetradecanoyl-CoA. Tetradecanoyl-CoA + NADP+ <=> trans-Tetradec-2-enoyl-CoA + NADPH + H+ (R03989, EC 1.3.1.38). Catalysed by mitochondrial enoyl-[acyl-carrier protein] reductase / trans-2-enoyl-CoA reductase: 116015431.
trans-Hexadec-2-enoyl-CoA => Palmitoyl-CoA. Palmitoyl-CoA + NADP+ <=> trans-Hexadec-2-enoyl-CoA + NADPH + H+ (R01278, EC 1.3.1.38). Catalysed by mitochondrial enoyl-[acyl-carrier protein] reductase / trans-2-enoyl-CoA reductase: 116015431.
Palmitoyl-CoA => Hexadecanoic acid. Palmitoyl-CoA + H2O <=> CoA + Hexadecanoic acid (R01274, EC 3.1.2.2, 3.1.2.22). Catalysed by acyl-coenzyme A thioesterase 1/2/4: 116014946; palmitoyl-protein thioesterase: 116002493, 115996261.
Malonyl-CoA + Very-long-chain acyl-CoA => Very-long-chain 3-oxoacyl-CoA. Very-long-chain acyl-CoA + Malonyl-CoA <=> Very-long-chain 3-oxoacyl-CoA + CO2 + CoA (R10825, EC 2.3.1.199). Catalysed by 3-ketoacyl-CoA synthase: 116001650, 116001704, 116016612, 116017127, 116002669, 116002915, 116019577, 116005971, 116020710, 116021094, 116022263, 116022386, 116022469, 115996868, 116012431, 116026196, 115998534, 115998558, 116013648, 116013719, 115999180, 115999699, 116000984, 116001503, 116016463, 116016511.
Very-long-chain 3-oxoacyl-CoA => Very-long-chain (3R)-3-hydroxyacyl-CoA. Very-long-chain (3R)-3-hydroxyacyl-CoA + NADP+ <=> Very-long-chain 3-oxoacyl-CoA + NADPH + H+ (R10826, EC 1.1.1.330). Catalysed by 17beta-estradiol 17-dehydrogenase / very-long-chain 3-oxoacyl-CoA reductase: 116001834, 116018846, 116020741.
Very-long-chain (3R)-3-hydroxyacyl-CoA => Very-long-chain trans-2,3-dehydroacyl-CoA. Very-long-chain (3R)-3-hydroxyacyl-CoA <=> Very-long-chain trans-2,3-dehydroacyl-CoA + H2O (R10827, EC 4.2.1.134). Catalysed by very-long-chain (3R)-3-hydroxyacyl-CoA dehydratase: 116017021, 116013695.
Very-long-chain trans-2,3-dehydroacyl-CoA => Long-chain acyl-CoA. Very-long-chain acyl-CoA + NADP+ <=> Very-long-chain trans-2,3-dehydroacyl-CoA + NADPH + H+ (R10828, EC 1.3.1.93). Catalysed by very-long-chain enoyl-CoA reductase: 116014001.
Long-chain acyl-CoA => Long-chain fatty acid. Long-chain acyl-CoA + H2O <=> Long-chain fatty acid + CoA (R09450, EC 3.1.2.2). Catalysed by acyl-coenzyme A thioesterase 1/2/4: 116014946.

Compounds on the reference map, across all species
Acetyl-CoA; Acyl-CoA; Malonyl-CoA; Butanoyl-CoA; Palmitoyl-CoA; Fatty acid; Hexadecanoic acid; 3-Oxoacyl-CoA; 2,3-Dehydroacyl-CoA; Long-chain fatty acid; (3S)-3-Hydroxyacyl-CoA; trans-2,3-Dehydroacyl-CoA; Lauroyl-CoA; Octanoyl-CoA; Tetradecanoyl-CoA; Long-chain acyl-CoA; 2-trans-Dodecenoyl-CoA; (S)-3-Hydroxyhexadecanoyl-CoA; 3-Oxopalmitoyl-CoA; (S)-3-Hydroxytetradecanoyl-CoA; 3-Oxotetradecanoyl-CoA; (S)-3-Hydroxydodecanoyl-CoA; 3-Oxododecanoyl-CoA; (S)-Hydroxydecanoyl-CoA; 3-Oxodecanoyl-CoA; (S)-3-Hydroxyoctanoyl-CoA; 3-Oxooctanoyl-CoA; (S)-Hydroxyhexanoyl-CoA; 3-Oxohexanoyl-CoA; Hexanoyl-CoA; trans-Hex-2-enoyl-CoA; trans-Hexadec-2-enoyl-CoA; trans-Tetradec-2-enoyl-CoA; Decanoyl-CoA; trans-Dec-2-enoyl-CoA; trans-Oct-2-enoyl-CoA; Very-long-chain acyl-CoA; Very-long-chain 3-oxoacyl-CoA; Very-long-chain (3R)-3-hydroxyacyl-CoA; Very-long-chain trans-2,3-dehydroacyl-CoA

Name of this pathway: Fatty acid elongation - Ipomoea triloba (trilobed morning glory)
KEGG pathway itr00062
Class: Metabolism > Lipid metabolism

Modules complete in this genome
Fatty acid elongation in endoplasmic reticulum (M00415)

Related pathways
Fatty acid degradation; Cutin, suberine and wax biosynthesis
